# Protein biosynthesis > organelle machinery > mitochondrial ribosome > small ribosomal subunit proteome > component mtRPS15

Organism: Gossypium hirsutum
Source: MapMan bin assignment (PLAZA 5.0)

Genes assigned to this bin (2):
- Gohir.A06G183700
- Gohir.D06G190700

Identifier: 17.7.1.2.13
Parent bin: Protein biosynthesis > organelle machinery > mitochondrial ribosome > small ribosomal subunit proteome
